Ubiquinone biosynthesis in Colius striatus

Class: Cofactor biosynthesis. Proteins placed by automatic annotation (unreviewed entries).

Member: 4-hydroxybenzoate polyprenyltransferase (EC 2.5.1.39). Genes: N325_01527 (A0A091K686)
  all-trans-decaprenyl diphosphate + 4-hydroxybenzoate = 4-hydroxy-3-(all-trans-decaprenyl)benzoate + diphosphate [RHEA:44564]
  menadiol + (2E,6E,10E)-geranylgeranyl diphosphate = menaquinol-4 + diphosphate [RHEA:74083]
Other members. Genes: N325_06189 (A0A091JXI3)
